Phosphatidylglycerol biosynthesis in Cryptosporidium andersoni

Class: Phospholipid metabolism. Proteins placed by automatic annotation (unreviewed entries).

Sub-pathway: phosphatidylglycerol from CDP-diacylglycerol
Step 1 of 2: CDP-diacylglycerol--glycerol-3-phosphate 1-phosphatidyltransferase (EC 2.7.8.5). Genes: cand_007700 (A0A1J4MPC4)
  a CDP-1,2-diacyl-sn-glycerol + sn-glycerol 3-phosphate = a 1,2-diacyl-sn-glycero-3-phospho-(1'-sn-glycero-3'-phosphate) + CMP + H(+) [RHEA:12593]
